Pyruvate fermentation in Cloacibacterium normanense

Class: Fermentation. Proteins placed by automatic annotation (unreviewed entries).

Sub-pathway: formate from pyruvate
Step 1 of 1: formate C-acetyltransferase (EC 2.3.1.54). Genes: pflB (BHF72_0672, A0A1E5UBY4)
  formate + acetyl-CoA = pyruvate + CoA [RHEA:11844]
